Protein homeostasis > ubiquitin-proteasome system > ubiquitin-fold protein conjugation > Cullin-based ubiquitylation complexes > SKP1-CUL1-FBX (SCF) E3 ubiquitin ligase complexes > adaptor protein exchange factor (CAND1)
Oryza alta, MapMan bin assignment (PLAZA 5.0)

Identifier: 19.2.2.8.1.5
Parent bin: Protein homeostasis > ubiquitin-proteasome system > ubiquitin-fold protein conjugation > Cullin-based ubiquitylation complexes > SKP1-CUL1-FBX (SCF) E3 ubiquitin ligase complexes

Genes assigned to this bin (2):
- GWHGAZTO068456
- GWHGAZTO016716
